Organism: Arabidopsis thaliana
Source: MapMan bin assignment (Mercator4 X4, Ensembl Plants 39)

Genes assigned to this bin (2):
- ATERDJ2A (DnaJ / Sec63 Brl domains-containing protein)
- ATERDJ2B (DnaJ / Sec63 Brl domains-containing protein)

MapMan bin: Protein translocation > endoplasmic reticulum > co-translational insertion system > Sec63 accessory component
Identifier: 23.3.1.5
Parent bin: Protein translocation > endoplasmic reticulum > co-translational insertion system
